Organism: Punica granatum
Source: MapMan bin assignment (PLAZA 5.0)

Glycolysis (34):
PGR044G1359, PGR004G0893, PGR044G2355, PGR042G2109, PGR083G0446, PGR102G2760, PGR102G2988, PGR031G2433, PGR042G3963, PGR031G3703, PGR142G2569, PGR083G1702, PGR083G1133, PGR102G1373, PGR119G1349, PGR004G1000, PGR142G1027, PGR042G3664, PGR044G0421, PGR102G0998, PGR083G2554, PGR119G1843, PGR031G1467, PGR042G1532, PGR004G1061,
PGR142G4041, PGR102G2839, PGR119G2300, PGR102G2070, PGR031G3272, PGR102G0165, PGR004G2537, PGR083G2246, PGR142G1039

Pyruvate oxidation (9):
PGR004G0380 PGR004G0786 PGR031G0906 PGR031G3902 PGR044G1783 PGR102G0136 PGR102G0806 PGR119G0581 PGR119G1855

Tricarboxylic acid cycle (30):
PGR042G2983, PGR083G1354, PGR142G3931, PGR031G1425, PGR083G2074, PGR083G0413, PGR031G1065, PGR042G0001, PGR102G1179, PGR031G3902, PGR119G0879, PGR042G3637, PGR102G1585, PGR119G0545, PGR004G0786, PGR044G2108, PGR083G0008, PGR031G0857, PGR119G0960, PGR119G1313, PGR031G1078, PGR044G1446, PGR142G2266, PGR142G0609, PGR083G2197,
PGR083G2378, PGR042G3406, PGR004G0858, PGR031G0590, PGR119G0828

Oxidative phosphorylation (114):
PGR004G0388 PGR004G0415 PGR004G1375 PGR004G1674 PGR004G2260 PGR004G2434 PGR028G0001 PGR028G0002 PGR028G0009 PGR028G0012 PGR028G0013 PGR028G0014 PGR028G0018 PGR028G0020 PGR031G1133 PGR031G1377 PGR031G1560 PGR031G1817 PGR031G2255 PGR031G2750 PGR031G2765 PGR031G3096 PGR031G3162 PGR031G3877 PGR042G0105
PGR042G0220 PGR042G0587 PGR042G0599 PGR042G0799 PGR042G0988 PGR042G1201 PGR042G1322 PGR042G1336 PGR042G1348 PGR042G1445 PGR042G1530 PGR042G1718 PGR042G1917 PGR042G2044 PGR042G2196 PGR042G2304 PGR042G2491 PGR042G2543 PGR042G2956 PGR042G3007 PGR042G3133 PGR042G3212 PGR042G3225 PGR042G3267 PGR042G3530
PGR044G0102 PGR044G0931 PGR044G1161 PGR044G1212 PGR044G1351 PGR044G1771 PGR044G1796 PGR044G1909 PGR044G1915 PGR044G2178 PGR044G2681 PGR044G2737 PGR046G0004 PGR069G0009 PGR083G0152 PGR083G0830 PGR083G1624 PGR083G1782 PGR102G0016 PGR102G0054 PGR102G0125 PGR102G0153 PGR102G0188 PGR102G0222 PGR102G0387
PGR102G0524 PGR102G0636 PGR102G0810 PGR102G1045 PGR102G1123 PGR102G1574 PGR102G1699 PGR102G1979 PGR102G2101 PGR102G2231 PGR102G2259 PGR102G2323 PGR102G2615 PGR102G3261 PGR102G3286 PGR102G3359 PGR119G0086 PGR119G0857 PGR119G1061 PGR142G0091 PGR142G0372 PGR142G0647 PGR142G0687 PGR142G0999 PGR142G1335
PGR142G1353 PGR142G1540 PGR142G1575 PGR142G1671 PGR142G1796 PGR142G1973 PGR142G2267 PGR142G2287 PGR142G2909 PGR142G3014 PGR142G3219 PGR142G3329 PGR142G3707 PGR142G4161

MapMan bin: Cellular respiration
Identifier: 2
Child terms with annotated genes: Cellular respiration > glycolysis (34); Cellular respiration > pyruvate oxidation (9); Cellular respiration > tricarboxylic acid cycle (30); Cellular respiration > oxidative phosphorylation (114)
